MapMan bin: Protein homeostasis > proteolysis > serine-type peptidase activities > chloroplast Clp-type protease complex > chaperone component ClpC
Species: Olea europaea
Database: MapMan bin assignment (PLAZA 5.0)
Identifier: 19.4.2.9.4
Parent bin: Protein homeostasis > proteolysis > serine-type peptidase activities > chloroplast Clp-type protease complex

Genes assigned to this bin (5):
- Oeu013654.1
- Oeu013655.1
- Oeu017192.1
- Oeu061251.2
- Oeu063942.1
